One subsystem of EMBL GEMs Ottowia thiooxydans DSM 14619, a genome-scale metabolic model of Ottowia thiooxydans DSM 14619: 4 reactions and 4 genes.
The model file names no subsystems; reactions are grouped by the subsystem or pathway that their identifiers have in BiGG, VMH, KEGG or MetaCyc, so a group may be only a fragment of its pathway.

1. Nicotinate-mononucleotide adenylyltransferase, EC 6.3.5.1
   ATP + Deamino-NAD+ + L-Glutamine + H2O → AMP + L-Glutamate + H+ + NAD+ + Diphosphate  (cytosol)
   Genes: WP_028604570.1 or WP_051237354.1

2. Nicotinamide ribonucleotide phosphohydrolase, EC 3.1.3.5
   H2O + NMN → Phosphate + N Ribosylnicotinamide C11H15N2O5  (cytosol)
   Genes: WP_028601711.1 or WP_028605049.1

3. Nicotinate D-ribonucleotide synthase (ATP), EC 2.7.1.173
   ATP + Nicotinate D-ribonucleoside → ADP + H+ + Nicotinate D-ribonucleotide  (cytosol)
   Genes: WP_028601711.1 or WP_028605049.1

4. 5'-nucleotidase, EC 3.1.3.5
   H2O + Nicotinate D-ribonucleotide → Phosphate + Nicotinate D-ribonucleoside  (cytosol)
   Genes: WP_028601711.1

Subsystem: NAD Metabolism